# IL1R2
Organism: Homo sapiens

Predicted complexes listed under this subunit:
IL1R2, PRR30 [hu.MAP3]
IL1R2, EXOC6B [hu.MAP2]
RGS10, IL1R2, PRR30, DSTYK [hu.MAP3]
IL1R2, PRR30, NUDT16, COL20A1 [hu.MAP3]
RGS10, IL1R2, PRR30, DSTYK, CCDC50 [hu.MAP3]
RGS10, IL1R2, PRR30, DSTYK, CMTR1, NUDT16 [hu.MAP3]